# maker-scaffold03472-augustus-gene-0.14 targets (part 4 of 24)

Organism: Castanea mollissima
Source: PlantRegMap

Genes with the motif in their promoter, continued:
augustus_masked-scaffold06241-abinit-gene-0.3, augustus_masked-scaffold06247-abinit-gene-0.2, augustus_masked-scaffold06258-abinit-gene-0.2, augustus_masked-scaffold06260-abinit-gene-0.0, augustus_masked-scaffold06270-abinit-gene-0.2, augustus_masked-scaffold06275-abinit-gene-0.1, augustus_masked-scaffold06278-abinit-gene-0.4, augustus_masked-scaffold06286-abinit-gene-0.0, augustus_masked-scaffold06299-abinit-gene-0.3, augustus_masked-scaffold06301-abinit-gene-0.2, augustus_masked-scaffold06301-abinit-gene-0.4, augustus_masked-scaffold06303-abinit-gene-0.1, augustus_masked-scaffold06310-abinit-gene-0.2, augustus_masked-scaffold06317-abinit-gene-0.1, augustus_masked-scaffold06321-abinit-gene-0.6, augustus_masked-scaffold06327-abinit-gene-0.0, augustus_masked-scaffold06329-abinit-gene-0.0, augustus_masked-scaffold06329-abinit-gene-0.1, augustus_masked-scaffold06329-abinit-gene-0.2, augustus_masked-scaffold06331-abinit-gene-0.6, augustus_masked-scaffold06355-abinit-gene-0.3, augustus_masked-scaffold06359-abinit-gene-0.4, augustus_masked-scaffold06362-abinit-gene-0.4, augustus_masked-scaffold06365-abinit-gene-0.10, augustus_masked-scaffold06366-abinit-gene-0.3,
augustus_masked-scaffold06371-abinit-gene-0.5, augustus_masked-scaffold06372-abinit-gene-0.2, augustus_masked-scaffold06372-abinit-gene-0.5, augustus_masked-scaffold06373-abinit-gene-0.5, augustus_masked-scaffold06378-abinit-gene-0.4, augustus_masked-scaffold06383-abinit-gene-0.0, augustus_masked-scaffold06387-abinit-gene-0.0, augustus_masked-scaffold06387-abinit-gene-0.8, augustus_masked-scaffold06390-abinit-gene-0.7, augustus_masked-scaffold06405-abinit-gene-0.1, augustus_masked-scaffold06427-abinit-gene-0.6, augustus_masked-scaffold06428-abinit-gene-0.6, augustus_masked-scaffold06431-abinit-gene-0.1, augustus_masked-scaffold06436-abinit-gene-0.1, augustus_masked-scaffold06452-abinit-gene-0.2, augustus_masked-scaffold06455-abinit-gene-0.2, augustus_masked-scaffold06460-abinit-gene-0.2, augustus_masked-scaffold06462-abinit-gene-0.3, augustus_masked-scaffold06466-abinit-gene-0.3, augustus_masked-scaffold06471-abinit-gene-0.5, augustus_masked-scaffold06471-abinit-gene-0.6, augustus_masked-scaffold06487-abinit-gene-0.1, augustus_masked-scaffold06488-abinit-gene-0.1, augustus_masked-scaffold06495-abinit-gene-0.1, augustus_masked-scaffold06496-abinit-gene-0.1,
augustus_masked-scaffold06497-abinit-gene-0.3, augustus_masked-scaffold06506-abinit-gene-0.2, augustus_masked-scaffold06506-abinit-gene-0.4, augustus_masked-scaffold06509-abinit-gene-0.2, augustus_masked-scaffold06509-abinit-gene-0.4, augustus_masked-scaffold06517-abinit-gene-0.7, augustus_masked-scaffold06524-abinit-gene-0.0, augustus_masked-scaffold06541-abinit-gene-0.0, augustus_masked-scaffold06542-abinit-gene-0.2, augustus_masked-scaffold06547-abinit-gene-0.6, augustus_masked-scaffold06552-abinit-gene-0.5, augustus_masked-scaffold06552-abinit-gene-0.6, augustus_masked-scaffold06558-abinit-gene-0.0, augustus_masked-scaffold06593-abinit-gene-0.7, augustus_masked-scaffold06596-abinit-gene-0.1, augustus_masked-scaffold06606-abinit-gene-0.4, augustus_masked-scaffold06607-abinit-gene-0.4, augustus_masked-scaffold06634-abinit-gene-0.2, augustus_masked-scaffold06637-abinit-gene-0.3, augustus_masked-scaffold06642-abinit-gene-0.3, augustus_masked-scaffold06648-abinit-gene-0.3, augustus_masked-scaffold06677-abinit-gene-0.7, augustus_masked-scaffold06685-abinit-gene-0.0, augustus_masked-scaffold06685-abinit-gene-0.1, augustus_masked-scaffold06687-abinit-gene-0.1,
augustus_masked-scaffold06700-abinit-gene-0.2, augustus_masked-scaffold06712-abinit-gene-0.2, augustus_masked-scaffold06730-abinit-gene-0.1, augustus_masked-scaffold06740-abinit-gene-0.0, augustus_masked-scaffold06742-abinit-gene-0.5, augustus_masked-scaffold06744-abinit-gene-0.0, augustus_masked-scaffold06745-abinit-gene-0.3, augustus_masked-scaffold06761-abinit-gene-0.2, augustus_masked-scaffold06773-abinit-gene-0.1, augustus_masked-scaffold06774-abinit-gene-0.0, augustus_masked-scaffold06777-abinit-gene-0.6, augustus_masked-scaffold06782-abinit-gene-0.2, augustus_masked-scaffold06796-abinit-gene-0.2, augustus_masked-scaffold06807-abinit-gene-0.0, augustus_masked-scaffold06810-abinit-gene-0.1, augustus_masked-scaffold06813-abinit-gene-0.3, augustus_masked-scaffold06814-abinit-gene-0.1, augustus_masked-scaffold06831-abinit-gene-0.6, augustus_masked-scaffold06833-abinit-gene-0.1, augustus_masked-scaffold06837-abinit-gene-0.2, augustus_masked-scaffold06838-abinit-gene-0.3, augustus_masked-scaffold06849-abinit-gene-0.0, augustus_masked-scaffold06851-abinit-gene-0.3, augustus_masked-scaffold06851-abinit-gene-0.5, augustus_masked-scaffold06853-abinit-gene-0.2,
augustus_masked-scaffold06872-abinit-gene-0.1, augustus_masked-scaffold06882-abinit-gene-0.2, augustus_masked-scaffold06898-abinit-gene-0.0, augustus_masked-scaffold06912-abinit-gene-0.1, augustus_masked-scaffold06912-abinit-gene-0.2, augustus_masked-scaffold06915-abinit-gene-0.0, augustus_masked-scaffold06917-abinit-gene-0.2, augustus_masked-scaffold06919-abinit-gene-0.1, augustus_masked-scaffold06925-abinit-gene-0.2, augustus_masked-scaffold06930-abinit-gene-0.6, augustus_masked-scaffold06931-abinit-gene-0.2, augustus_masked-scaffold06932-abinit-gene-0.1, augustus_masked-scaffold06933-abinit-gene-0.0, augustus_masked-scaffold06955-abinit-gene-0.0, augustus_masked-scaffold06962-abinit-gene-0.0, augustus_masked-scaffold06963-abinit-gene-0.1, augustus_masked-scaffold06968-abinit-gene-0.5, augustus_masked-scaffold06979-abinit-gene-0.4, augustus_masked-scaffold06989-abinit-gene-0.0, augustus_masked-scaffold06991-abinit-gene-0.1, augustus_masked-scaffold06999-abinit-gene-0.0, augustus_masked-scaffold07004-abinit-gene-0.3, augustus_masked-scaffold07020-abinit-gene-0.1, augustus_masked-scaffold07033-abinit-gene-0.4, augustus_masked-scaffold07045-abinit-gene-0.0,
augustus_masked-scaffold07068-abinit-gene-0.1, augustus_masked-scaffold07068-abinit-gene-0.5, augustus_masked-scaffold07069-abinit-gene-0.1, augustus_masked-scaffold07069-abinit-gene-0.2, augustus_masked-scaffold07071-abinit-gene-0.0, augustus_masked-scaffold07076-abinit-gene-0.2, augustus_masked-scaffold07079-abinit-gene-0.2, augustus_masked-scaffold07082-abinit-gene-0.0, augustus_masked-scaffold07093-abinit-gene-0.3, augustus_masked-scaffold07111-abinit-gene-0.3, augustus_masked-scaffold07123-abinit-gene-0.1, augustus_masked-scaffold07136-abinit-gene-0.2, augustus_masked-scaffold07144-abinit-gene-0.1, augustus_masked-scaffold07174-abinit-gene-0.3, augustus_masked-scaffold07193-abinit-gene-0.2, augustus_masked-scaffold07197-abinit-gene-0.0, augustus_masked-scaffold07197-abinit-gene-0.1, augustus_masked-scaffold07205-abinit-gene-0.2, augustus_masked-scaffold07218-abinit-gene-0.7, augustus_masked-scaffold07220-abinit-gene-0.3, augustus_masked-scaffold07233-abinit-gene-0.0, augustus_masked-scaffold07235-abinit-gene-0.2, augustus_masked-scaffold07248-abinit-gene-0.0, augustus_masked-scaffold07254-abinit-gene-0.3, augustus_masked-scaffold07258-abinit-gene-0.0,
augustus_masked-scaffold07269-abinit-gene-0.0, augustus_masked-scaffold07272-abinit-gene-0.4, augustus_masked-scaffold07276-abinit-gene-0.0, augustus_masked-scaffold07278-abinit-gene-0.2, augustus_masked-scaffold07285-abinit-gene-0.0, augustus_masked-scaffold07309-abinit-gene-0.0, augustus_masked-scaffold07322-abinit-gene-0.4, augustus_masked-scaffold07328-abinit-gene-0.1, augustus_masked-scaffold07334-abinit-gene-0.2, augustus_masked-scaffold07335-abinit-gene-0.0, augustus_masked-scaffold07347-abinit-gene-0.2, augustus_masked-scaffold07352-abinit-gene-0.3, augustus_masked-scaffold07361-abinit-gene-0.0, augustus_masked-scaffold07365-abinit-gene-0.0, augustus_masked-scaffold07373-abinit-gene-0.0, augustus_masked-scaffold07382-abinit-gene-0.5, augustus_masked-scaffold07385-abinit-gene-0.0, augustus_masked-scaffold07395-abinit-gene-0.3, augustus_masked-scaffold07450-abinit-gene-0.0, augustus_masked-scaffold07450-abinit-gene-0.3, augustus_masked-scaffold07453-abinit-gene-0.5, augustus_masked-scaffold07454-abinit-gene-0.8, augustus_masked-scaffold07470-abinit-gene-0.2, augustus_masked-scaffold07479-abinit-gene-0.2, augustus_masked-scaffold07482-abinit-gene-0.0,
augustus_masked-scaffold07489-abinit-gene-0.2, augustus_masked-scaffold07503-abinit-gene-0.2, augustus_masked-scaffold07529-abinit-gene-0.0, augustus_masked-scaffold07539-abinit-gene-0.1, augustus_masked-scaffold07545-abinit-gene-0.2, augustus_masked-scaffold07547-abinit-gene-0.1, augustus_masked-scaffold07548-abinit-gene-0.1, augustus_masked-scaffold07557-abinit-gene-0.2, augustus_masked-scaffold07558-abinit-gene-0.1, augustus_masked-scaffold07564-abinit-gene-0.0, augustus_masked-scaffold07569-abinit-gene-0.3, augustus_masked-scaffold07574-abinit-gene-0.0, augustus_masked-scaffold07585-abinit-gene-0.0, augustus_masked-scaffold07595-abinit-gene-0.1, augustus_masked-scaffold07604-abinit-gene-0.0, augustus_masked-scaffold07622-abinit-gene-0.3, augustus_masked-scaffold07642-abinit-gene-0.2, augustus_masked-scaffold07645-abinit-gene-0.4, augustus_masked-scaffold07646-abinit-gene-0.1, augustus_masked-scaffold07646-abinit-gene-0.2, augustus_masked-scaffold07666-abinit-gene-0.3, augustus_masked-scaffold07702-abinit-gene-0.5, augustus_masked-scaffold07712-abinit-gene-0.1, augustus_masked-scaffold07717-abinit-gene-0.1, augustus_masked-scaffold07719-abinit-gene-0.1,
augustus_masked-scaffold07720-abinit-gene-0.0, augustus_masked-scaffold07728-abinit-gene-0.0, augustus_masked-scaffold07743-abinit-gene-0.3, augustus_masked-scaffold07745-abinit-gene-0.1, augustus_masked-scaffold07749-abinit-gene-0.2, augustus_masked-scaffold07770-abinit-gene-0.4, augustus_masked-scaffold07775-abinit-gene-0.5, augustus_masked-scaffold07785-abinit-gene-0.7, augustus_masked-scaffold07798-abinit-gene-0.4, augustus_masked-scaffold07800-abinit-gene-0.4, augustus_masked-scaffold07819-abinit-gene-0.4, augustus_masked-scaffold07825-abinit-gene-0.1, augustus_masked-scaffold07842-abinit-gene-0.0, augustus_masked-scaffold07852-abinit-gene-0.2, augustus_masked-scaffold07856-abinit-gene-0.0, augustus_masked-scaffold07856-abinit-gene-0.2, augustus_masked-scaffold07861-abinit-gene-0.2, augustus_masked-scaffold07864-abinit-gene-0.10, augustus_masked-scaffold07868-abinit-gene-0.0, augustus_masked-scaffold07870-abinit-gene-0.1, augustus_masked-scaffold07875-abinit-gene-0.1, augustus_masked-scaffold07888-abinit-gene-0.1, augustus_masked-scaffold07895-abinit-gene-0.0, augustus_masked-scaffold07897-abinit-gene-0.2, augustus_masked-scaffold07902-abinit-gene-0.0,
augustus_masked-scaffold07907-abinit-gene-0.2, augustus_masked-scaffold07920-abinit-gene-0.0, augustus_masked-scaffold07922-abinit-gene-0.3, augustus_masked-scaffold07924-abinit-gene-0.3, augustus_masked-scaffold07924-abinit-gene-0.4, augustus_masked-scaffold07932-abinit-gene-0.0, augustus_masked-scaffold07939-abinit-gene-0.1, augustus_masked-scaffold07943-abinit-gene-0.4, augustus_masked-scaffold07950-abinit-gene-0.1, augustus_masked-scaffold07951-abinit-gene-0.4, augustus_masked-scaffold07961-abinit-gene-0.2, augustus_masked-scaffold07962-abinit-gene-0.1, augustus_masked-scaffold07962-abinit-gene-0.3, augustus_masked-scaffold07973-abinit-gene-0.2, augustus_masked-scaffold07976-abinit-gene-0.0, augustus_masked-scaffold07979-abinit-gene-0.5, augustus_masked-scaffold07981-abinit-gene-0.0, augustus_masked-scaffold07987-abinit-gene-0.0, augustus_masked-scaffold07988-abinit-gene-0.1, augustus_masked-scaffold07992-abinit-gene-0.7, augustus_masked-scaffold07993-abinit-gene-0.1, augustus_masked-scaffold08009-abinit-gene-0.2, augustus_masked-scaffold08009-abinit-gene-0.3, augustus_masked-scaffold08015-abinit-gene-0.0, augustus_masked-scaffold08022-abinit-gene-0.2,
augustus_masked-scaffold08048-abinit-gene-0.3, augustus_masked-scaffold08056-abinit-gene-0.4, augustus_masked-scaffold08058-abinit-gene-0.2, augustus_masked-scaffold08062-abinit-gene-0.1, augustus_masked-scaffold08090-abinit-gene-0.1, augustus_masked-scaffold08094-abinit-gene-0.1, augustus_masked-scaffold08095-abinit-gene-0.0, augustus_masked-scaffold08100-abinit-gene-0.0, augustus_masked-scaffold08110-abinit-gene-0.1, augustus_masked-scaffold08111-abinit-gene-0.3, augustus_masked-scaffold08129-abinit-gene-0.3, augustus_masked-scaffold08140-abinit-gene-0.0, augustus_masked-scaffold08148-abinit-gene-0.0, augustus_masked-scaffold08180-abinit-gene-0.2, augustus_masked-scaffold08181-abinit-gene-0.0, augustus_masked-scaffold08186-abinit-gene-0.1, augustus_masked-scaffold08189-abinit-gene-0.1, augustus_masked-scaffold08211-abinit-gene-0.6, augustus_masked-scaffold08218-abinit-gene-0.0, augustus_masked-scaffold08225-abinit-gene-0.2, augustus_masked-scaffold08243-abinit-gene-0.1, augustus_masked-scaffold08250-abinit-gene-0.2, augustus_masked-scaffold08260-abinit-gene-0.5, augustus_masked-scaffold08263-abinit-gene-0.1, augustus_masked-scaffold08268-abinit-gene-0.4,
augustus_masked-scaffold08269-abinit-gene-0.3, augustus_masked-scaffold08279-abinit-gene-0.0, augustus_masked-scaffold08295-abinit-gene-0.0, augustus_masked-scaffold08306-abinit-gene-0.0, augustus_masked-scaffold08309-abinit-gene-0.3, augustus_masked-scaffold08313-abinit-gene-0.2, augustus_masked-scaffold08320-abinit-gene-0.1, augustus_masked-scaffold08339-abinit-gene-0.2, augustus_masked-scaffold08348-abinit-gene-0.3, augustus_masked-scaffold08350-abinit-gene-0.0, augustus_masked-scaffold08357-abinit-gene-0.0, augustus_masked-scaffold08384-abinit-gene-0.1, augustus_masked-scaffold08396-abinit-gene-0.1, augustus_masked-scaffold08397-abinit-gene-0.2, augustus_masked-scaffold08400-abinit-gene-0.1, augustus_masked-scaffold08404-abinit-gene-0.3, augustus_masked-scaffold08414-abinit-gene-0.5, augustus_masked-scaffold08426-abinit-gene-0.1, augustus_masked-scaffold08436-abinit-gene-0.0, augustus_masked-scaffold08444-abinit-gene-0.2, augustus_masked-scaffold08459-abinit-gene-0.4, augustus_masked-scaffold08461-abinit-gene-0.2, augustus_masked-scaffold08463-abinit-gene-0.2, augustus_masked-scaffold08477-abinit-gene-0.4, augustus_masked-scaffold08494-abinit-gene-0.1,
augustus_masked-scaffold08495-abinit-gene-0.0, augustus_masked-scaffold08498-abinit-gene-0.0, augustus_masked-scaffold08504-abinit-gene-0.3, augustus_masked-scaffold08506-abinit-gene-0.3, augustus_masked-scaffold08507-abinit-gene-0.0, augustus_masked-scaffold08533-abinit-gene-0.1, augustus_masked-scaffold08538-abinit-gene-0.2, augustus_masked-scaffold08553-abinit-gene-0.1, augustus_masked-scaffold08554-abinit-gene-0.1, augustus_masked-scaffold08554-abinit-gene-0.2, augustus_masked-scaffold08577-abinit-gene-0.1, augustus_masked-scaffold08578-abinit-gene-0.2, augustus_masked-scaffold08605-abinit-gene-0.2, augustus_masked-scaffold08630-abinit-gene-0.2, augustus_masked-scaffold08631-abinit-gene-0.0, augustus_masked-scaffold08639-abinit-gene-0.3, augustus_masked-scaffold08651-abinit-gene-0.4, augustus_masked-scaffold08666-abinit-gene-0.0, augustus_masked-scaffold08677-abinit-gene-0.4, augustus_masked-scaffold08685-abinit-gene-0.2, augustus_masked-scaffold08689-abinit-gene-0.0, augustus_masked-scaffold08696-abinit-gene-0.4, augustus_masked-scaffold08697-abinit-gene-0.0, augustus_masked-scaffold08711-abinit-gene-0.1, augustus_masked-scaffold08725-abinit-gene-0.0,
augustus_masked-scaffold08728-abinit-gene-0.5, augustus_masked-scaffold08729-abinit-gene-0.3, augustus_masked-scaffold08730-abinit-gene-0.0, augustus_masked-scaffold08738-abinit-gene-0.0, augustus_masked-scaffold08759-abinit-gene-0.2, augustus_masked-scaffold08797-abinit-gene-0.1, augustus_masked-scaffold08801-abinit-gene-0.0, augustus_masked-scaffold08816-abinit-gene-0.0, augustus_masked-scaffold08836-abinit-gene-0.4, augustus_masked-scaffold08857-abinit-gene-0.6, augustus_masked-scaffold08858-abinit-gene-0.0, augustus_masked-scaffold08861-abinit-gene-0.0, augustus_masked-scaffold08861-abinit-gene-0.1, augustus_masked-scaffold08864-abinit-gene-0.3, augustus_masked-scaffold08871-abinit-gene-0.1, augustus_masked-scaffold08881-abinit-gene-0.7, augustus_masked-scaffold08905-abinit-gene-0.0, augustus_masked-scaffold08907-abinit-gene-0.1, augustus_masked-scaffold08917-abinit-gene-0.2, augustus_masked-scaffold08931-abinit-gene-0.3, augustus_masked-scaffold08938-abinit-gene-0.0, augustus_masked-scaffold08947-abinit-gene-0.2, augustus_masked-scaffold08949-abinit-gene-0.0, augustus_masked-scaffold08968-abinit-gene-0.1, augustus_masked-scaffold08980-abinit-gene-0.0,
augustus_masked-scaffold08993-abinit-gene-0.5, augustus_masked-scaffold09008-abinit-gene-0.2, augustus_masked-scaffold09013-abinit-gene-0.2, augustus_masked-scaffold09040-abinit-gene-0.2, augustus_masked-scaffold09052-abinit-gene-0.1, augustus_masked-scaffold09053-abinit-gene-0.3, augustus_masked-scaffold09093-abinit-gene-0.5, augustus_masked-scaffold09102-abinit-gene-0.4, augustus_masked-scaffold09103-abinit-gene-0.0, augustus_masked-scaffold09111-abinit-gene-0.1, augustus_masked-scaffold09128-abinit-gene-0.0, augustus_masked-scaffold09133-abinit-gene-0.1, augustus_masked-scaffold09136-abinit-gene-0.2, augustus_masked-scaffold09151-abinit-gene-0.4, augustus_masked-scaffold09155-abinit-gene-0.1, augustus_masked-scaffold09181-abinit-gene-0.1, augustus_masked-scaffold09181-abinit-gene-0.3, augustus_masked-scaffold09184-abinit-gene-0.3, augustus_masked-scaffold09201-abinit-gene-0.2, augustus_masked-scaffold09203-abinit-gene-0.2, augustus_masked-scaffold09205-abinit-gene-0.0, augustus_masked-scaffold09214-abinit-gene-0.1, augustus_masked-scaffold09240-abinit-gene-0.5, augustus_masked-scaffold09253-abinit-gene-0.3, augustus_masked-scaffold09257-abinit-gene-0.0,
augustus_masked-scaffold09257-abinit-gene-0.2, augustus_masked-scaffold09283-abinit-gene-0.1, augustus_masked-scaffold09290-abinit-gene-0.0, augustus_masked-scaffold09306-abinit-gene-0.1, augustus_masked-scaffold09341-abinit-gene-0.2, augustus_masked-scaffold09351-abinit-gene-0.1, augustus_masked-scaffold09356-abinit-gene-0.1, augustus_masked-scaffold09364-abinit-gene-0.1, augustus_masked-scaffold09379-abinit-gene-0.4, augustus_masked-scaffold09382-abinit-gene-0.0, augustus_masked-scaffold09384-abinit-gene-0.0, augustus_masked-scaffold09395-abinit-gene-0.2, augustus_masked-scaffold09400-abinit-gene-0.2, augustus_masked-scaffold09411-abinit-gene-0.1, augustus_masked-scaffold09416-abinit-gene-0.0, augustus_masked-scaffold09416-abinit-gene-0.1, augustus_masked-scaffold09421-abinit-gene-0.2, augustus_masked-scaffold09424-abinit-gene-0.2, augustus_masked-scaffold09427-abinit-gene-0.1, augustus_masked-scaffold09448-abinit-gene-0.2, augustus_masked-scaffold09452-abinit-gene-0.1, augustus_masked-scaffold09467-abinit-gene-0.1, augustus_masked-scaffold09479-abinit-gene-0.5, augustus_masked-scaffold09481-abinit-gene-0.0, augustus_masked-scaffold09509-abinit-gene-0.4,
augustus_masked-scaffold09530-abinit-gene-0.2, augustus_masked-scaffold09533-abinit-gene-0.3, augustus_masked-scaffold09551-abinit-gene-0.1, augustus_masked-scaffold09572-abinit-gene-0.0, augustus_masked-scaffold09577-abinit-gene-0.2, augustus_masked-scaffold09579-abinit-gene-0.3, augustus_masked-scaffold09580-abinit-gene-0.0, augustus_masked-scaffold09595-abinit-gene-0.5, augustus_masked-scaffold09620-abinit-gene-0.5, augustus_masked-scaffold09633-abinit-gene-0.0, augustus_masked-scaffold09633-abinit-gene-0.2, augustus_masked-scaffold09634-abinit-gene-0.0, augustus_masked-scaffold09657-abinit-gene-0.2, augustus_masked-scaffold09694-abinit-gene-0.2, augustus_masked-scaffold09723-abinit-gene-0.0, augustus_masked-scaffold09728-abinit-gene-0.1, augustus_masked-scaffold09740-abinit-gene-0.0, augustus_masked-scaffold09769-abinit-gene-0.0, augustus_masked-scaffold09775-abinit-gene-0.2, augustus_masked-scaffold09785-abinit-gene-0.2, augustus_masked-scaffold09801-abinit-gene-0.1, augustus_masked-scaffold09807-abinit-gene-0.0, augustus_masked-scaffold09813-abinit-gene-0.0, augustus_masked-scaffold09815-abinit-gene-0.2, augustus_masked-scaffold09818-abinit-gene-0.1,
augustus_masked-scaffold09819-abinit-gene-0.4, augustus_masked-scaffold09832-abinit-gene-0.1, augustus_masked-scaffold09838-abinit-gene-0.0, augustus_masked-scaffold09838-abinit-gene-0.1, augustus_masked-scaffold09852-abinit-gene-0.0, augustus_masked-scaffold09858-abinit-gene-0.1, augustus_masked-scaffold09862-abinit-gene-0.2, augustus_masked-scaffold09874-abinit-gene-0.3, augustus_masked-scaffold09879-abinit-gene-0.0, augustus_masked-scaffold09882-abinit-gene-0.1, augustus_masked-scaffold09885-abinit-gene-0.1, augustus_masked-scaffold09890-abinit-gene-0.0, augustus_masked-scaffold09890-abinit-gene-0.1, augustus_masked-scaffold09902-abinit-gene-0.0, augustus_masked-scaffold09920-abinit-gene-0.2, augustus_masked-scaffold09931-abinit-gene-0.0, augustus_masked-scaffold09939-abinit-gene-0.1, augustus_masked-scaffold09941-abinit-gene-0.0, augustus_masked-scaffold09950-abinit-gene-0.0, augustus_masked-scaffold09957-abinit-gene-0.6, augustus_masked-scaffold09971-abinit-gene-0.0, augustus_masked-scaffold09980-abinit-gene-0.2, augustus_masked-scaffold09981-abinit-gene-0.1, augustus_masked-scaffold09988-abinit-gene-0.0, augustus_masked-scaffold10017-abinit-gene-0.0,
augustus_masked-scaffold10031-abinit-gene-0.1, augustus_masked-scaffold10037-abinit-gene-0.0, augustus_masked-scaffold10057-abinit-gene-0.3, augustus_masked-scaffold10068-abinit-gene-0.0, augustus_masked-scaffold10085-abinit-gene-0.6, augustus_masked-scaffold10090-abinit-gene-0.0, augustus_masked-scaffold10090-abinit-gene-0.1, augustus_masked-scaffold10106-abinit-gene-0.0, augustus_masked-scaffold10115-abinit-gene-0.0, augustus_masked-scaffold10134-abinit-gene-0.0, augustus_masked-scaffold10145-abinit-gene-0.1, augustus_masked-scaffold10153-abinit-gene-0.0, augustus_masked-scaffold10186-abinit-gene-0.1, augustus_masked-scaffold10193-abinit-gene-0.1, augustus_masked-scaffold10212-abinit-gene-0.0, augustus_masked-scaffold10226-abinit-gene-0.2, augustus_masked-scaffold10231-abinit-gene-0.1, augustus_masked-scaffold10239-abinit-gene-0.2, augustus_masked-scaffold10247-abinit-gene-0.1, augustus_masked-scaffold10263-abinit-gene-0.1, augustus_masked-scaffold10267-abinit-gene-0.1, augustus_masked-scaffold10319-abinit-gene-0.0, augustus_masked-scaffold10330-abinit-gene-0.0, augustus_masked-scaffold10348-abinit-gene-0.0, augustus_masked-scaffold10349-abinit-gene-0.2,
augustus_masked-scaffold10356-abinit-gene-0.1, augustus_masked-scaffold10361-abinit-gene-0.2, augustus_masked-scaffold10363-abinit-gene-0.0, augustus_masked-scaffold10363-abinit-gene-0.1, augustus_masked-scaffold10367-abinit-gene-0.0, augustus_masked-scaffold10377-abinit-gene-0.2, augustus_masked-scaffold10389-abinit-gene-0.2, augustus_masked-scaffold10417-abinit-gene-0.1, augustus_masked-scaffold10431-abinit-gene-0.3, augustus_masked-scaffold10435-abinit-gene-0.0, augustus_masked-scaffold10442-abinit-gene-0.0, augustus_masked-scaffold10461-abinit-gene-0.0, augustus_masked-scaffold10473-abinit-gene-0.2, augustus_masked-scaffold10479-abinit-gene-0.1, augustus_masked-scaffold10494-abinit-gene-0.3, augustus_masked-scaffold10501-abinit-gene-0.0, augustus_masked-scaffold10514-abinit-gene-0.0, augustus_masked-scaffold10524-abinit-gene-0.0, augustus_masked-scaffold10528-abinit-gene-0.0, augustus_masked-scaffold10559-abinit-gene-0.1, augustus_masked-scaffold10575-abinit-gene-0.0, augustus_masked-scaffold10576-abinit-gene-0.1, augustus_masked-scaffold10580-abinit-gene-0.3, augustus_masked-scaffold10583-abinit-gene-0.0, augustus_masked-scaffold10583-abinit-gene-0.1,
augustus_masked-scaffold10604-abinit-gene-0.1, augustus_masked-scaffold10610-abinit-gene-0.0, augustus_masked-scaffold10641-abinit-gene-0.1, augustus_masked-scaffold10687-abinit-gene-0.0, augustus_masked-scaffold10699-abinit-gene-0.1, augustus_masked-scaffold10719-abinit-gene-0.0, augustus_masked-scaffold10735-abinit-gene-0.1, augustus_masked-scaffold10737-abinit-gene-0.1, augustus_masked-scaffold10804-abinit-gene-0.0, augustus_masked-scaffold10818-abinit-gene-0.0, augustus_masked-scaffold10831-abinit-gene-0.1, augustus_masked-scaffold10847-abinit-gene-0.4, augustus_masked-scaffold10851-abinit-gene-0.3, augustus_masked-scaffold10867-abinit-gene-0.1, augustus_masked-scaffold10911-abinit-gene-0.3, augustus_masked-scaffold10950-abinit-gene-0.0, augustus_masked-scaffold10964-abinit-gene-0.0, augustus_masked-scaffold10964-abinit-gene-0.2, augustus_masked-scaffold10968-abinit-gene-0.1, augustus_masked-scaffold10997-abinit-gene-0.0, augustus_masked-scaffold11007-abinit-gene-0.0, augustus_masked-scaffold11026-abinit-gene-0.3, augustus_masked-scaffold11049-abinit-gene-0.0, augustus_masked-scaffold11050-abinit-gene-0.0, augustus_masked-scaffold11082-abinit-gene-0.0,
augustus_masked-scaffold11082-abinit-gene-0.4, augustus_masked-scaffold11108-abinit-gene-0.5, augustus_masked-scaffold11128-abinit-gene-0.1, augustus_masked-scaffold11131-abinit-gene-0.2, augustus_masked-scaffold11134-abinit-gene-0.3, augustus_masked-scaffold11137-abinit-gene-0.0, augustus_masked-scaffold11171-abinit-gene-0.2, augustus_masked-scaffold11175-abinit-gene-0.2, augustus_masked-scaffold11181-abinit-gene-0.2, augustus_masked-scaffold11225-abinit-gene-0.0, augustus_masked-scaffold11230-abinit-gene-0.5, augustus_masked-scaffold11234-abinit-gene-0.3, augustus_masked-scaffold11234-abinit-gene-0.4, augustus_masked-scaffold11238-abinit-gene-0.3, augustus_masked-scaffold11251-abinit-gene-0.1, augustus_masked-scaffold11265-abinit-gene-0.3, augustus_masked-scaffold11269-abinit-gene-0.1, augustus_masked-scaffold11273-abinit-gene-0.3, augustus_masked-scaffold11277-abinit-gene-0.2, augustus_masked-scaffold11287-abinit-gene-0.1, augustus_masked-scaffold11336-abinit-gene-0.0, augustus_masked-scaffold11337-abinit-gene-0.0, augustus_masked-scaffold11343-abinit-gene-0.1, augustus_masked-scaffold11352-abinit-gene-0.1, augustus_masked-scaffold11367-abinit-gene-0.3
